Organism: Caryophanon latum. Proteins placed by automatic annotation (unreviewed entries).

Sub-pathway: XMP from IMP
Step 1 of 1: IMP dehydrogenase (EC 1.1.1.205). Genes: guaB (A6K76_07340, A0A1C0YYW5)
  IMP + NAD(+) + H2O = XMP + NADH + H(+) [RHEA:11708]

Pathway: XMP biosynthesis via de novo pathway (purine metabolism) in Caryophanon latum.
